Protein biosynthesis > ribosome biogenesis > large ribosomal subunit (LSU) > LSU proteome > component RPL23
Medicago truncatula, MapMan bin assignment (PLAZA 5.0)

Identifier: 17.1.2.1.23
Parent bin: Protein biosynthesis > ribosome biogenesis > large ribosomal subunit (LSU) > LSU proteome

Genes assigned to this bin (3):
- Medtr1g026090
- Medtr1g069585
- Medtr7g098290
